Fatty acids biosynthesis in Anoxybacillus flavithermus WK1

Genome GCF_000019045.1 (Bacilli); 15 of 15 orthologous groups present.

- AccA, Acetyl-CoA carboxylase alpha subunit (COG0825; EC 6.4.1.2): AFLV_RS02890 (WP_012574202.1, 325 aa)
  hydrogencarbonate + acetyl-CoA + ATP = malonyl-CoA + ADP + phosphate + H(+)
- AccB, Biotin carboxyl carrier protein (COG0511): AFLV_RS01090 (WP_012573911.1, 70 aa), AFLV_RS05105 (WP_012574595.1, 166 aa)
- AccC, Biotin carboxylase (COG0439; EC 6.3.4.14): AFLV_RS01350 (WP_167316055.1, 341 aa), AFLV_RS01370 (WP_041637670.1, 407 aa), AFLV_RS05515 (WP_012574669.1, 409 aa), AFLV_RS05520 (WP_041638186.1, 398 aa)
  N(6)-biotinyl-L-lysyl-[protein] + hydrogencarbonate + ATP = N(6)-carboxybiotinyl-L-lysyl-[protein] + ADP + phosphate + H(+)
- AccD, Acetyl-CoA carboxylase beta subunit (COG0777; EC 6.4.1.2): AFLV_RS02885 (WP_012574201.1, 290 aa)
  hydrogencarbonate + acetyl-CoA + ATP = malonyl-CoA + ADP + phosphate + H(+)
- FabD, Malonyl CoA-acyl carrier protein transacylase (COG0331; EC 2.3.1.39): AFLV_RS09270 (WP_041638559.1, 313 aa)
  holo-[ACP] + malonyl-CoA = malonyl-[ACP] + CoA
- FabH, 3-oxoacyl-[acyl-carrier-protein] synthase III (COG0332; EC 2.3.1.41;EC 2.3.1.180): AFLV_RS11085 (WP_041638760.1, 310 aa)
  a fatty acyl-[ACP] + malonyl-[ACP] + H(+) = a 3-oxoacyl-[ACP] + holo-[ACP] + CO2; malonyl-[ACP] + acetyl-CoA + H(+) = 3-oxobutanoyl-[ACP] + CO2 + CoA
- FabG, 3-oxoacyl-[acyl-carrier-protein] reductase (COG1028; EC 1.1.1.100): AFLV_RS02830 (WP_012574191.1, 253 aa), AFLV_RS06775 (WP_012574886.1, 258 aa), AFLV_RS08110 (WP_012575126.1, 237 aa), AFLV_RS09265 (WP_012575333.1, 245 aa), AFLV_RS09960 (WP_012575459.1, 251 aa), AFLV_RS10085 (WP_012575485.1, 255 aa)
  a (3R)-hydroxyacyl-[ACP] + NADP(+) = a 3-oxoacyl-[ACP] + NADPH + H(+)
- FabA, 3-hydroxymyristoyl/3-hydroxydecanoyl-[acyl carrier protein] dehydratase (COG0764; EC 4.2.1.59): AFLV_RS13940 (WP_012576163.1, 142 aa)
  a (3R)-hydroxyacyl-[ACP] = a (2E)-enoyl-[ACP] + H2O
- FabI, Enoyl-[acyl-carrier-protein] reductase (COG0623; EC 1.3.1.9): AFLV_RS10915 (WP_012575647.1, 258 aa)
  a 2,3-saturated acyl-[ACP] + NAD(+) = a (2E)-enoyl-[ACP] + NADH + H(+)
- FabB, 3-oxoacyl-[acyl-carrier-protein] synthase (COG0304; EC 2.3.1.41): AFLV_RS11080 (WP_041639356.1, 413 aa)
  a fatty acyl-[ACP] + malonyl-[ACP] + H(+) = a 3-oxoacyl-[ACP] + holo-[ACP] + CO2
- PaaJ, Acetyl-CoA acetyltransferase (COG0183; EC 2.3.1.9): AFLV_RS07980 (WP_041639334.1, 384 aa), AFLV_RS12930 (WP_006322724.1, 390 aa), AFLV_RS14245 (WP_026011873.1, 393 aa)
  2 acetyl-CoA = acetoacetyl-CoA + CoA
- FadB, 3-hydroxyacyl-CoA dehydrogenase (COG1250; EC 1.1.1.35): AFLV_RS07985 (WP_012575109.1, 281 aa), AFLV_RS14240 (WP_230403166.1, 281 aa)
  a (3S)-3-hydroxyacyl-CoA + NAD(+) = a 3-oxoacyl-CoA + NADH + H(+)
- CaiD, Enoyl-CoA hydratase/carnithine racemase (COG1024; EC 4.2.1.17;EC 4.2.1.149): AFLV_RS01100 (WP_041637645.1, 260 aa), AFLV_RS03235 (WP_012574258.1, 255 aa), AFLV_RS07165 (WP_012574964.1, 268 aa), AFLV_RS09625 (WP_012575402.1, 277 aa)
  (1) a 4-saturated-(3S)-3-hydroxyacyl-CoA = a (3E)-enoyl-CoA + H2O. (2) a (3S)-3-hydroxyacyl-CoA = a (2E)-enoyl-CoA + H2O; (R)-carnitinyl-CoA = crotonobetainyl-CoA + H2O
- CaiA, Acyl-CoA dehydrogenase (COG1960; EC 1.3.99.-): AFLV_RS01075 (WP_012573908.1, 380 aa), AFLV_RS06625 (WP_041638304.1, 397 aa), AFLV_RS06855 (WP_012574902.1, 556 aa), AFLV_RS08000 (WP_012575110.1, 380 aa), AFLV_RS12925 (WP_041638993.1, 593 aa), AFLV_RS14230 (WP_012576214.1, 379 aa), AFLV_RS14235 (WP_012576215.1, 383 aa)
- AcpP, Acyl carrier protein (COG0236): AFLV_RS09260 (WP_003394967.1, 78 aa)
